[Clostridium]_celerecrescens_strain_152B_SEED_model (LuisSoares/MMinte): Amino sugar and nucleotide sugar metabolism
Organism: Lacrimispora celerecrescens
23 reactions and 58 genes.
The model file names no subsystems; reactions are grouped by the subsystem or pathway that their identifiers have in BiGG, VMH, KEGG or MetaCyc, so a group may be only a fragment of its pathway.

1. ATP:L-arabinose 1-phosphotransferase (rxn01287_c0), EC 2.7.1.46
   ATP + L-Arabinose <-> ADP + H+ + beta-L-Arabinose 1-phosphate  (cytosol_0)
   Genes: fig|29354.3.peg.3716 or RefSeq.29354.3.JPME01000025.CDS.67257.68690.rev or fig|29354.3.peg.4126

2. CDP-3,6-dideoxy-D-glucose 2-epimerase (rxn02975_c0), EC 5.1.3.10
   CDPparatose <-> CDPtyvelose  (cytosol_0)
   Genes: RefSeq.29354.3.JPME01000010.CDS.319875.321038.fwd or fig|29354.3.peg.1669

3. N-Acetyl-D-glucosamine 1-phosphate 1,6-phosphomutase (rxn01505_c0), EC 5.4.2.3
   N-Acetyl-D-glucosamine 6-phosphate <-> N-Acetyl-D-glucosamine1-phosphate  (cytosol_0)
   Genes: RefSeq.29354.3.JPME01000015.CDS.75559.76746.fwd or fig|29354.3.peg.2598

4. UTP:N-acetyl-alpha-D-glucosamine-1-phosphate uridylyltransferase (rxn00293_c0), EC 2.7.7.23
   UTP + N-Acetyl-D-glucosamine1-phosphate <-> PPi + UDP-N-acetylglucosamine  (cytosol_0)
   Genes: (fig|29354.3.peg.2689 and unknown gene) or (fig|29354.3.peg.3980 or RefSeq.29354.3.JPME01000028.CDS.64124.65245.rev or fig|29354.3.peg.3981 or RefSeq.29354.3.JPME01000028.CDS.65242.66516.rev)

5. UDP-N-acetyl-D-glucosamine 2-epimerase (rxn00292_c0), EC 3.2.1.183, 5.1.3.14
   H2O + UDP-N-acetylglucosamine -> UDP + N-Acetyl-D-mannosamine  (cytosol_0)
   Genes: RefSeq.29354.3.JPME01000010.CDS.319875.321038.fwd or fig|29354.3.peg.1669

6. N Acetylneuraminate pyruvate lyase N acetyl D mannosamine forming (rxn01322_c0), EC 2.7.1.59, 4.1.3.3, 4.2.1.66
   Neu5Ac <-> Pyruvate + N-Acetyl-D-mannosamine  (cytosol_0)
   Genes: (RefSeq.29354.3.JPME01000011.CDS.89457.90332.fwd or fig|29354.3.peg.1840) or (RefSeq.29354.3.JPME01000011.CDS.89457.90332.fwd or fig|29354.3.peg.1840)

7. phosphoenolpyruvate N acetyl D mannosamine C 1 carboxyvinyltransferase phosphate hydrolysing 2 carboxy 2 oxoethyl forming (rxn01316_c0), EC 2.5.1.56, 4.1.3.19
   H2O + Phosphoenolpyruvate + N-Acetyl-D-mannosamine -> Phosphate + Neu5Ac  (cytosol_0)
   Genes: fig|29354.3.peg.1668

8. CTP N acetylneuraminate cytidylyltransferase (rxn00827_c0), EC 2.7.7.43
   CTP + Neu5Ac -> PPi + H+ + CMP-N-acetylneuraminate  (cytosol_0)
   Genes: fig|29354.3.peg.1670

9. N acetyl D glucosamine 2 epimerase (rxn00897_c0), EC 2.7.1.59, 5.1.3.8
   N-Acetyl-D-glucosamine <-> N-Acetyl-D-mannosamine  (cytosol_0)
   Genes: fig|29354.3.peg.1318

10. UDP-N-acetyl-D-glucosamine 4-epimerase (rxn00295_c0), EC 5.1.3.2, 5.1.3.7
   UDP-N-acetylglucosamine <-> UDP-N-acetyl-D-galactosamine  (cytosol_0)
   Genes: fig|29354.3.peg.3468 or fig|29354.3.peg.4034 or fig|29354.3.peg.1664 or fig|29354.3.peg.546

11. UDP-N-acetyl-D-glucosamine 2-epimerase (rxn00297_c0), EC 5.1.3.14
   UDP-N-acetylglucosamine <-> UDP-N-acetyl-D-mannosamine  (cytosol_0)
   Genes: RefSeq.29354.3.JPME01000010.CDS.319875.321038.fwd or fig|29354.3.peg.1669

12. Phosphoenolpyruvate UDP N acetyl D glucosamine 1 carboxyvinyl transferase (rxn00461_c0), EC 2.5.1.7
   UDP-N-acetylglucosamine + Phosphoenolpyruvate <-> Phosphate + UDP-N-acetylglucosamine enolpyruvate  (cytosol_0)
   Genes: RefSeq.29354.3.JPME01000029.CDS.28324.29616.fwd or fig|29354.3.peg.1974 or RefSeq.29354.3.JPME01000012.CDS.114114.115364.fwd or fig|29354.3.peg.4030

13. UDP-N-acetylmuramate:NADP+ oxidoreductase (rxn02285_c0), EC 1.1.1.158, 1.3.1.98
   NADP + UDP-MurNAc <-> NADPH + H+ + UDP-N-acetylglucosamine enolpyruvate  (cytosol_0)
   Genes: fig|29354.3.peg.4213 or RefSeq.29354.3.JPME01000034.CDS.10247.11158.fwd

14. N-Acetyl-D-glucosamine-6-phosphate amidohydrolase (rxn01484_c0), EC 3.5.1.25
   H2O + N-Acetyl-D-glucosamine 6-phosphate <-> Acetate + D-Glucosamine phosphate  (cytosol_0)
   Genes: RefSeq.29354.3.JPME01000015.CDS.82985.84190.fwd or fig|29354.3.peg.4685 or fig|29354.3.peg.4686 or fig|29354.3.peg.2603 or fig|29354.3.peg.1316

15. D glucosamine 6 phosphate aminohydrolase ketol isomerizing (rxn00552_c0), EC 3.5.99.6
   H2O + D-Glucosamine phosphate -> NH3 + D-fructose-6-phosphate  (cytosol_0)
   Genes: fig|29354.3.peg.916 or RefSeq.29354.3.JPME01000028.CDS.23217.23951.fwd or fig|29354.3.peg.1317 or fig|29354.3.peg.100 or fig|29354.3.peg.4200 or fig|29354.3.peg.3929

16. D-Glucosamine 1-phosphate 1,6-phosphomutase (rxn01485_c0), EC 5.4.2.10
   D-Glucosamine1-phosphate <-> D-Glucosamine phosphate  (cytosol_0)
   Genes: fig|29354.3.peg.761 or RefSeq.29354.3.JPME01000003.CDS.96924.98279.fwd or fig|29354.3.peg.468

17. CDP-4-dehydro-3,6-dideoxy-D-glucose:NADP+ 3-oxydoreductase (rxn02433_c0), EC 1.17.1.1
   H2O + NADP + CDP-4-dehydro-3,6-dideoxy-D-glucose <-> NADPH + H+ + CDP-4-dehydro-6-deoxy-D-glucose  (cytosol_0)
   Genes: RefSeq.29354.3.JPME01000035.CDS.17682.18146.fwd or RefSeq.29354.3.JPME01000025.CDS.31767.32261.rev or RefSeq.29354.3.JPME01000020.CDS.75922.76953.rev or RefSeq.29354.3.JPME01000025.CDS.32261.33142.rev or RefSeq.29354.3.JPME01000025.CDS.33177.35459.rev

18. CDP-4-dehydro-3,6-dideoxy-D-glucose:NAD+ 3-oxydoreductase (rxn02432_c0), EC 1.17.1.1
   H2O + NAD + CDP-4-dehydro-3,6-dideoxy-D-glucose <-> NADH + H+ + CDP-4-dehydro-6-deoxy-D-glucose  (cytosol_0)
   Genes: RefSeq.29354.3.JPME01000035.CDS.17682.18146.fwd or RefSeq.29354.3.JPME01000025.CDS.31767.32261.rev or RefSeq.29354.3.JPME01000020.CDS.75922.76953.rev or RefSeq.29354.3.JPME01000025.CDS.32261.33142.rev or RefSeq.29354.3.JPME01000025.CDS.33177.35459.rev

19. UDP glucose 4 6 hydro lyase UDP 4 dehydro 6 deoxy D glucose forming (rxn00215_c0), EC 4.2.1.76
   UDP-glucose <-> H2O + UDP-4-oxo-6-deoxy-D-glucose  (cytosol_0)
   Genes: fig|29354.3.peg.2920 or RefSeq.29354.3.JPME01000002.CDS.236712.237767.fwd or fig|29354.3.peg.1287 or RefSeq.29354.3.JPME01000018.CDS.247440.248522.rev or fig|29354.3.peg.3108 or fig|29354.3.peg.265

20. N-Acetyl-D-glucosamine 6-phosphate 2-epimerase (rxn01506_c0), EC 5.1.3.9
   N-Acetyl-D-glucosamine 6-phosphate <-> N-Acetylmannosamine 6-phosphate  (cytosol_0)
   Genes: RefSeq.29354.3.JPME01000042.CDS.65357.66004.fwd or fig|29354.3.peg.4526

21. chitobiose N acetylglucosaminohydrolase (rxn00016_c0), EC 3.2.1.52
   H2O + Chitobiose -> 2 N-Acetyl-D-glucosamine  (cytosol_0)
   Genes: fig|29354.3.peg.3879 or fig|29354.3.peg.290

22. Acetyl-CoA:D-glucosamine-1-phosphate N-acetyltransferase (rxn03638_c0), EC 2.3.1.157
   Acetyl-CoA + D-Glucosamine1-phosphate -> CoA + H+ + N-Acetyl-D-glucosamine1-phosphate  (cytosol_0)
   Genes: fig|29354.3.peg.2689 and unknown gene

23. ATP:D-galacturonate 1-phosphotransferase (rxn01455_c0), EC 2.7.1.44
   ATP + D-Galacturonate <-> ADP + H+ + D-Galacturonate 1-phosphate  (cytosol_0)
   Genes: fig|29354.3.peg.3384 or RefSeq.29354.3.JPME01000015.CDS.274946.275563.fwd